NADH dehydrogenase in Moorella thermoacetica DSM 2955

Genome GCF_001267435.1 (Clostridia); 14 of 15 orthologous groups present.

- NuoB, NADH:ubiquinone oxidoreductase 20 kD subunit (chain B) or related Fe-S oxidoreductase (COG0377; EC 7.1.1.2): MOTHA_RS05030 (WP_011392493.1, 166 aa)
- NuoD, NADH:ubiquinone oxidoreductase 49 kD subunit (chain D) (COG0649; EC 7.1.1.2): MOTHA_RS05040 (WP_011392495.1, 371 aa)
- NuoK, NADH:ubiquinone oxidoreductase subunit 11 or 4L (chain K) (COG0713; EC 7.1.1.2): MOTHA_RS05060 (WP_011392499.1, 102 aa)
- NuoA, NADH:ubiquinone oxidoreductase subunit 3 (chain A) (COG0838; EC 7.1.1.2): MOTHA_RS05025 (WP_011392492.1, 120 aa)
- NuoJ, NADH:ubiquinone oxidoreductase subunit 6 (chain J) (COG0839; EC 7.1.1.2): MOTHA_RS05055 (WP_011392498.1, 168 aa)
- NuoC, NADH:ubiquinone oxidoreductase 27 kD subunit (chain C) (COG0852; EC 7.1.1.2): MOTHA_RS05035 (WP_011392494.1, 148 aa)
- NuoH, NADH:ubiquinone oxidoreductase subunit 1 (chain H) (COG1005; EC 7.1.1.2): MOTHA_RS05045 (WP_011392496.1, 348 aa)
- NuoN, NADH:ubiquinone oxidoreductase subunit 2 (chain N) (COG1007; EC 7.1.1.2): MOTHA_RS05075 (WP_011392502.1, 476 aa)
- NuoM, NADH:ubiquinone oxidoreductase subunit 4 (chain M) (COG1008; EC 7.1.1.2): MOTHA_RS05070 (WP_011392501.1, 509 aa)
- NuoL, Membrane H+-translocase/NADH:ubiquinone oxidoreductase subunit 5 (chain L)/Multisubunit Na+/H+ antiporter, MnhA subunit (COG1009; EC 7.1.1.2): MOTHA_RS05065 (WP_011392500.1, 624 aa), MOTHA_RS11300 (WP_011393674.1, 480 aa)
- NuoG, NADH dehydrogenase/NADH:ubiquinone oxidoreductase 75 kD subunit (chain G) (COG1034; EC 7.1.1.2): MOTHA_RS09755 (WP_011393388.1, 307 aa)
- NuoI, Formate hydrogenlyase subunit 6/NADH:ubiquinone oxidoreductase 23 kD subunit (chain I) (COG1143; EC 7.1.1.2): MOTHA_RS01220 (WP_011391778.1, 85 aa), MOTHA_RS05050 (WP_011392497.1, 134 aa), MOTHA_RS06020 (WP_011392684.1, 340 aa), MOTHA_RS09835 (WP_011393404.1, 228 aa), MOTHA_RS11290 (WP_011393672.1, 184 aa)
- NuoF, NADH:ubiquinone oxidoreductase, NADH-binding 51 kD subunit (chain F) (COG1894; EC 7.1.1.2): MOTHA_RS08835 (WP_011393220.1, 619 aa), MOTHA_RS09750 (WP_011393387.1, 592 aa), MOTHA_RS11980 (WP_235551419.1, 704 aa)
- NuoE, NADH:ubiquinone oxidoreductase 24 kD subunit (chain E) (COG1905; EC 7.1.1.2): MOTHA_RS08840 (WP_011393221.1, 157 aa), MOTHA_RS09745 (WP_036371195.1, 150 aa)
Not found in this genome: NDUFA12 (COG3761)
